# Protein modification > phosphorylation > protein serine/threonine phosphatase superfamily > PPP Fe-Zn-dependent phosphatase families > PP1-class phosphatase

Organism: Capsicum annuum
Source: MapMan bin assignment (PLAZA 5.0)

Genes assigned to this bin (6):
CAN.G141.23, CAN.G1459.24, CAN.G1465.4, CAN.G257.88, CAN.G394.79, CAN.G793.57

Identifier: 18.4.25.1.1
Parent bin: Protein modification > phosphorylation > protein serine/threonine phosphatase superfamily > PPP Fe-Zn-dependent phosphatase families
